L-valine biosynthesis in Pseudarthrobacter psychrotolerans

Class: Amino-acid biosynthesis. Proteins placed by automatic annotation (unreviewed entries).

Sub-pathway: L-valine from pyruvate
Step 1 of 4: acetolactate synthase (EC 2.2.1.6). Genes: GU243_06705 (A0A6P1NFT3), ilvN (GU243_06700, A0A6P1NLT4)
  2 pyruvate + H(+) = (2S)-2-acetolactate + CO2 [RHEA:25249]
Step 2 of 4: ketol-acid reductoisomerase (NADP(+)) (EC 1.1.1.86); ketol-acid reductoisomerase [NAD(P)(+)] (EC 1.1.1.383). Genes: ilvC (GU243_06695, A0A6P1NKA5)
  (2R)-2,3-dihydroxy-3-methylbutanoate + NADP(+) = (2S)-2-acetolactate + NADPH + H(+) [RHEA:22068]
  (2R,3R)-2,3-dihydroxy-3-methylpentanoate + NADP(+) = (S)-2-ethyl-2-hydroxy-3-oxobutanoate + NADPH + H(+) [RHEA:13493]
Step 3 of 4: dihydroxy-acid dehydratase (EC 4.2.1.9). Genes: ilvD (GU243_06710, A0A6P1NGR7)
  (2R)-2,3-dihydroxy-3-methylbutanoate = 3-methyl-2-oxobutanoate + H2O [RHEA:24809]
  (2R,3R)-2,3-dihydroxy-3-methylpentanoate = (S)-3-methyl-2-oxopentanoate + H2O [RHEA:27694]
Step 4 of 4: branched-chain-amino-acid transaminase (EC 2.6.1.42). Genes: GU243_06655 (A0A6P1NFS4)
  L-valine + 2-oxoglutarate = 3-methyl-2-oxobutanoate + L-glutamate [RHEA:24813]
  L-leucine + 2-oxoglutarate = 4-methyl-2-oxopentanoate + L-glutamate [RHEA:18321]
  L-isoleucine + 2-oxoglutarate = (S)-3-methyl-2-oxopentanoate + L-glutamate [RHEA:24801]
